Fatty acid beta-oxidation in Acanthisitta chloris

Class: Lipid metabolism. Proteins placed by automatic annotation (unreviewed entries).

Member. Genes: N310_13480 (A0A091NAF0)
  (3S)-hydroxyhexadecanoyl-CoA + NAD(+) = 3-oxohexadecanoyl-CoA + NADH + H(+) [RHEA:31159]
  (3S)-hydroxydecanoyl-CoA + NAD(+) = 3-oxodecanoyl-CoA + NADH + H(+) [RHEA:31187]
  (3S)-hydroxyhexadecanoyl-CoA = (2E)-hexadecenoyl-CoA + H2O [RHEA:31163]
